Organism: Setaria viridis. Proteins placed by automatic annotation (unreviewed entries).

Member: 24-methylenesterol C-methyltransferase (EC 2.1.1.143). Genes: SEVIR_9G553300v2 (A0A4U6T8V7)
  24-methylidenelophenol + S-adenosyl-L-methionine = (Z)-24-ethylidenelophenol + S-adenosyl-L-homocysteine + H(+) [RHEA:21044]
Other members. Genes: SEVIR_8G042500v2 (A0A4U6TPH8), SEVIR_8G073300v2 (A0A4U6TQP4), SEVIR_2G081600v2 (A0A4U6W169)

Pathway: sterol biosynthesis (steroid biosynthesis) in Setaria viridis.
